Organism: Bradyrhizobium forestalis. Proteins placed by automatic annotation (unreviewed entries).

Sub-pathway: (S)-tetrahydrodipicolinate from L-aspartate
Step 1 of 4: aspartate kinase (EC 2.7.2.4). Genes: CVM73_36645 (A0A2M8QXS2)
  L-aspartate + ATP = 4-phospho-L-aspartate + ADP [RHEA:23776]
Step 2 of 4: aspartate-semialdehyde dehydrogenase (EC 1.2.1.11). Genes: asd (CVM73_36585, A0A2M8QXX2), asd (CVM73_03710, A0A2M8RFR0)
  L-aspartate 4-semialdehyde + phosphate + NADP(+) = 4-phospho-L-aspartate + NADPH + H(+) [RHEA:24284]
Step 3 of 4: 4-hydroxy-tetrahydrodipicolinate synthase (EC 4.3.3.7). Genes: dapA (CVM73_21225, A0A2M8R6J0), dapA (CVM73_14290, A0A2M8R9C4), dapA (CVM73_10810, A0A2M8RB60), dapA (CVM73_06080, A0A2M8REY2)
  L-aspartate 4-semialdehyde + pyruvate = (2S,4S)-4-hydroxy-2,3,4,5-tetrahydrodipicolinate + H2O + H(+) [RHEA:34171]
Step 4 of 4: 4-hydroxy-tetrahydrodipicolinate reductase (EC 1.17.1.8). Genes: dapB (CVM73_18145, A0A2M8R841)
  (S)-2,3,4,5-tetrahydrodipicolinate + NADP(+) + H2O = (2S,4S)-4-hydroxy-2,3,4,5-tetrahydrodipicolinate + NADPH + H(+) [RHEA:35331]
  (S)-2,3,4,5-tetrahydrodipicolinate + NAD(+) + H2O = (2S,4S)-4-hydroxy-2,3,4,5-tetrahydrodipicolinate + NADH + H(+) [RHEA:35323]

Sub-pathway: LL-2,6-diaminopimelate from (S)-tetrahydrodipicolinate (succinylase route)
Step 1 of 3: 2,3,4,5-tetrahydropyridine-2,6-dicarboxylate N-succinyltransferase (EC 2.3.1.117). Genes: dapD (CVM73_38245, A0A2M8QWY6)
  (S)-2,3,4,5-tetrahydrodipicolinate + succinyl-CoA + H2O = (S)-2-succinylamino-6-oxoheptanedioate + CoA [RHEA:17325]
Step 3 of 3: succinyl-diaminopimelate desuccinylase (EC 3.5.1.18). Genes: dapE (CVM73_38250, A0A2M8QWY8)
  N-succinyl-(2S,6S)-2,6-diaminopimelate + H2O = (2S,6S)-2,6-diaminopimelate + succinate [RHEA:22608]

Sub-pathway: DL-2,6-diaminopimelate from LL-2,6-diaminopimelate
Step 1 of 1: diaminopimelate epimerase (EC 5.1.1.7). Genes: dapF (CVM73_34255, A0A2M8QZ70)
  (2S,6S)-2,6-diaminopimelate = meso-2,6-diaminopimelate [RHEA:15393]

Sub-pathway: L-lysine from DL-2,6-diaminopimelate
Step 1 of 1: diaminopimelate decarboxylase (EC 4.1.1.20). Genes: lysA (CVM73_13515, A0A2M8RA19)
  meso-2,6-diaminopimelate + H(+) = L-lysine + CO2 [RHEA:15101]

Pathway: L-lysine biosynthesis via DAP pathway (amino-acid biosynthesis) in Bradyrhizobium forestalis.
